Dimethylallyl diphosphate biosynthesis in Stenotrophomonas tumulicola

Class: Isoprenoid biosynthesis. Proteins placed by automatic annotation (unreviewed entries).

Sub-pathway: dimethylallyl diphosphate from (2E)-4-hydroxy-3-methylbutenyl diphosphate
Step 1 of 1: 4-hydroxy-3-methylbut-2-enyl diphosphate reductase (EC 1.17.7.4). Genes: ispH (H4O11_00030, A0A7W3FII4)
  dimethylallyl diphosphate + 2 oxidized [2Fe-2S]-[ferredoxin] + H2O = (2E)-4-hydroxy-3-methylbut-2-enyl diphosphate + 2 reduced [2Fe-2S]-[ferredoxin] + 2 H(+) [RHEA:24825]
  isopentenyl diphosphate + 2 oxidized [2Fe-2S]-[ferredoxin] + H2O = (2E)-4-hydroxy-3-methylbut-2-enyl diphosphate + 2 reduced [2Fe-2S]-[ferredoxin] + 2 H(+) [RHEA:24488]
